One subsystem of Gut microbiome atlas model msp_1008, a genome-scale metabolic model of unclassified ML615J-28 Tenericutes (metagenomic species pangenome msp_1008): 17 reactions.
The model file names no subsystems; reactions are grouped by the subsystem or pathway that their identifiers have in BiGG, VMH, KEGG or MetaCyc, so a group may be only a fragment of its pathway.

reaction | equation | compartment | EC | gene rule | PMID
L-Serine hydro-lyase (adding indoleglycerol-phosphate) | L-Serine + indol → H2O + L-Tryptophan | cytosol | 4.2.1.20 | - | -
L-Arogenate hydro-lyase (decarboxylating) | H+ + Pretyrosine → H2O + CO2 + L-Phenylalanine | cytosol | 4.2.1.51, 4.2.1.91 | - | -
L-Aspartate:2-oxoglutarate aminotransferase | Oxaloacetate + Pretyrosine ⇌ L-Aspartate + Prephenate | cytosol | 2.6.1.57, 2.6.1.78 | - | -
Prephenate hydro-lyase (decarboxylating) | H+ + Prephenate → H2O + CO2 + Phenylpyruvate | cytosol | 4.2.1.51, 4.2.1.91 | - | -
Prephenate:NAD+ oxidoreductase(decarboxylating) | NAD + Prephenate → NADH + CO2 + p-hydroxyphenylpyruvate | cytosol | 1.3.1.12, 1.3.1.43, 1.3.1.52 | - | -
Phosphoenolpyruvate:D-erythrose-4-phosphate | H2O + Phosphoenolpyruvate + D-Erythrose4-phosphate → Phosphate + H+ + DAHP | cytosol | 2.5.1.54, 4.1.2.15 | - | -
2-Dehydro-3-deoxy-D-arabino-heptonate 7-phosphate phosphate-lyase | DAHP → Phosphate + H+ + 5-Dehydroquinate | cytosol | 4.2.3.4, 4.6.1.3 | - | -
3-Dehydroquinate hydro-lyase | 5-Dehydroquinate → H2O + 3-Dehydroshikimate | cytosol | 4.2.1.10 | - | -
Shikimate:NADP+ 5-oxidoreductase | NADP + Shikimate ⇌ NADPH + H+ + 3-Dehydroshikimate | cytosol | 1.1.1.25, 1.1.1.282 | - | -
(1S,2R)-1-C-(indol-3-yl)glycerol 3-phosphate | Glyceraldehyde3-phosphate + indol → Indoleglycerol phosphate | cytosol | 4.1.2.8, 4.2.1.20 | - | -
ATP:shikimate 3-phosphotransferase | ATP + Shikimate → ADP + 3-phosphoshikimate | cytosol | 2.7.1.71 | - | -
Phosphoenolpyruvate:3-phosphoshikimate | Phosphoenolpyruvate + 3-phosphoshikimate ⇌ Phosphate + H+ + 5-O--1-Carboxyvinyl-3-phosphoshikimate | cytosol | 2.5.1.19 | - | -
5-O-(1-Carboxyvinyl)-3-phosphoshikimate phosphate-lyase | 5-O--1-Carboxyvinyl-3-phosphoshikimate → Phosphate + H+ + Chorismate | cytosol | 4.2.3.5 | - | -
Chorismate pyruvate-lyase (amino-accepting) | NH3 + Chorismate → H2O + Pyruvate + H+ + Anthranilate | cytosol | 4.1.3.27 | - | -
N-(5-Phospho-D-ribosyl)anthranilate:pyrophosphate | Anthranilate + PRPP → PPi + N-5-phosphoribosyl-anthranilate | cytosol | 2.4.2.18 | - | -
Chorismate pyruvate-lyase (amino-accepting) | L-Glutamine + Chorismate → Pyruvate + L-Glutamate + H+ + Anthranilate | cytosol | 4.1.3.27 | - | -
Chorismate pyruvatemutase | Chorismate → Prephenate | cytosol | 5.4.99.5 | - | -

Subsystem: Phenylalanine, tyrosine and tryptophan biosynthesis